Organism: Streptomyces aurantiacus JA 4570. Proteins placed by automatic annotation (unreviewed entries).

Sub-pathway: (S)-tetrahydrodipicolinate from L-aspartate
Step 1 of 4: aspartate kinase (EC 2.7.2.4). Genes: STRAU_0562 (S4AY45)
  L-aspartate + ATP = 4-phospho-L-aspartate + ADP [RHEA:23776]
Step 2 of 4: aspartate-semialdehyde dehydrogenase (EC 1.2.1.11). Genes: asd (STRAU_5066, S3ZGU0), asd (STRAU_0561, S3ZSA8)
  L-aspartate 4-semialdehyde + phosphate + NADP(+) = 4-phospho-L-aspartate + NADPH + H(+) [RHEA:24284]
Step 3 of 4: 4-hydroxy-tetrahydrodipicolinate synthase (EC 4.3.3.7). Genes: dapA (STRAU_4033, S3ZIA3), dapA (STRAU_0997, S4A585)
  L-aspartate 4-semialdehyde + pyruvate = (2S,4S)-4-hydroxy-2,3,4,5-tetrahydrodipicolinate + H2O + H(+) [RHEA:34171]
Step 4 of 4: 4-hydroxy-tetrahydrodipicolinate reductase (EC 1.17.1.8). Genes: dapB (STRAU_1001, S3ZT01)
  (S)-2,3,4,5-tetrahydrodipicolinate + NAD(+) + H2O = (2S,4S)-4-hydroxy-2,3,4,5-tetrahydrodipicolinate + NADH + H(+) [RHEA:35323]
  (S)-2,3,4,5-tetrahydrodipicolinate + NADP(+) + H2O = (2S,4S)-4-hydroxy-2,3,4,5-tetrahydrodipicolinate + NADPH + H(+) [RHEA:35331]
Step 4 of 4: 4-hydroxy-tetrahydrodipicolinate reductase (EC 1.17.1.8). Genes: dapB (STRAU_7389, S3ZML1)
  (S)-2,3,4,5-tetrahydrodipicolinate + NADP(+) + H2O = (2S,4S)-4-hydroxy-2,3,4,5-tetrahydrodipicolinate + NADPH + H(+) [RHEA:35331]
  (S)-2,3,4,5-tetrahydrodipicolinate + NAD(+) + H2O = (2S,4S)-4-hydroxy-2,3,4,5-tetrahydrodipicolinate + NADH + H(+) [RHEA:35323]

Sub-pathway: LL-2,6-diaminopimelate from (S)-tetrahydrodipicolinate (succinylase route)
Step 1 of 3: 2,3,4,5-tetrahydropyridine-2,6-dicarboxylate N-succinyltransferase (EC 2.3.1.117). Genes: dapD (STRAU_4038, S3ZIA8)
  (S)-2,3,4,5-tetrahydrodipicolinate + succinyl-CoA + H2O = (S)-2-succinylamino-6-oxoheptanedioate + CoA [RHEA:17325]

Sub-pathway: DL-2,6-diaminopimelate from LL-2,6-diaminopimelate
Step 1 of 1: diaminopimelate epimerase (EC 5.1.1.7). Genes: dapF (STRAU_4082, S3ZJC6)
  (2S,6S)-2,6-diaminopimelate = meso-2,6-diaminopimelate [RHEA:15393]

Sub-pathway: L-lysine from DL-2,6-diaminopimelate
Step 1 of 1: diaminopimelate decarboxylase (EC 4.1.1.20). Genes: lysA (STRAU_1362, S3ZPZ8), lysA (STRAU_1515, S4A409)
  meso-2,6-diaminopimelate + H(+) = L-lysine + CO2 [RHEA:15101]

Pathway: L-lysine biosynthesis via DAP pathway (amino-acid biosynthesis) in Streptomyces aurantiacus JA 4570.
